Glycerophospholipid metabolism in Pusillimonas minor

Class: Membrane lipid metabolism. Proteins placed by automatic annotation (unreviewed entries).

Member: glycerol-3-phosphate dehydrogenase [NAD(P)(+)] (EC 1.1.1.94); glycerol-3-phosphate dehydrogenase (NAD(+)) (EC 1.1.1.8). Genes: gpsA (GTU67_12230, A0A842HV52)
  sn-glycerol 3-phosphate + NAD(+) = dihydroxyacetone phosphate + NADH + H(+) [RHEA:11092]
  sn-glycerol 3-phosphate + NADP(+) = dihydroxyacetone phosphate + NADPH + H(+) [RHEA:11096]
